Thiamine diphosphate biosynthesis in Paenibacillus contaminans

Class: Cofactor biosynthesis. Proteins placed by automatic annotation (unreviewed entries).

Sub-pathway: thiamine phosphate from 4-amino-2-methyl-5-diphosphomethylpyrimidine and 4-methyl-5-(2-phosphoethyl)-thiazole
Step 1 of 1: thiamine phosphate synthase (EC 2.5.1.3). Genes: thiE (DQG23_18400, A0A329MJZ0)
  4-methyl-5-(2-phosphooxyethyl)-thiazole + 4-amino-2-methyl-5-(diphosphooxymethyl)pyrimidine + H(+) = thiamine phosphate + diphosphate [RHEA:22328]
  2-(2-carboxy-4-methylthiazol-5-yl)ethyl phosphate + 4-amino-2-methyl-5-(diphosphooxymethyl)pyrimidine + 2 H(+) = thiamine phosphate + CO2 + diphosphate [RHEA:47848]
  2-[(2R,5Z)-2-carboxy-4-methylthiazol-5(2H)-ylidene]ethyl phosphate + 4-amino-2-methyl-5-(diphosphooxymethyl)pyrimidine + 2 H(+) = thiamine phosphate + CO2 + diphosphate [RHEA:47844]
Step 1 of 1: thiamine phosphate synthase (EC 2.5.1.3). Genes: thiE (DQG23_22585, A0A329MJN2)
  2-(2-carboxy-4-methylthiazol-5-yl)ethyl phosphate + 4-amino-2-methyl-5-(diphosphooxymethyl)pyrimidine + 2 H(+) = thiamine phosphate + CO2 + diphosphate [RHEA:47848]
  4-methyl-5-(2-phosphooxyethyl)-thiazole + 4-amino-2-methyl-5-(diphosphooxymethyl)pyrimidine + H(+) = thiamine phosphate + diphosphate [RHEA:22328]
  2-[(2R,5Z)-2-carboxy-4-methylthiazol-5(2H)-ylidene]ethyl phosphate + 4-amino-2-methyl-5-(diphosphooxymethyl)pyrimidine + 2 H(+) = thiamine phosphate + CO2 + diphosphate [RHEA:47844]

Sub-pathway: thiamine diphosphate from thiamine phosphate
Step 1 of 1: thiamine-phosphate kinase (EC 2.7.4.16). Genes: thiL (DQG23_17505, A0A329ML08)
  thiamine phosphate + ATP = thiamine diphosphate + ADP [RHEA:15913]

Not placed at a step:
Member: glycine oxidase (EC 1.4.3.19). Genes: thiO (DQG23_22580, A0A329MGX8)
  glycine + O2 + H2O = glyoxylate + H2O2 + NH4(+) [RHEA:11532]
Member: tRNA uracil 4-sulfurtransferase (EC 2.8.1.4). Genes: thiI (DQG23_06635, A0A329MR02)
  [ThiI sulfur-carrier protein]-S-sulfanyl-L-cysteine + a uridine in tRNA + 2 reduced [2Fe-2S]-[ferredoxin] + ATP + H(+) = [ThiI sulfur-carrier protein]-L-cysteine + a 4-thiouridine in tRNA + 2 oxidized [2Fe-2S]-[ferredoxin] + AMP + diphosphate [RHEA:24176]
  [ThiS sulfur-carrier protein]-C-terminal Gly-Gly-AMP + S-sulfanyl-L-cysteinyl-[cysteine desulfurase] + AH2 = [ThiS sulfur-carrier protein]-C-terminal-Gly-aminoethanethioate + L-cysteinyl-[cysteine desulfurase] + A + AMP + 2 H(+) [RHEA:43340]
Member: thiazole synthase (EC 2.8.1.10). Genes: thiG (DQG23_26290, A0A329MC19)
  [ThiS sulfur-carrier protein]-C-terminal-Gly-aminoethanethioate + 2-iminoacetate + 1-deoxy-D-xylulose 5-phosphate = [ThiS sulfur-carrier protein]-C-terminal Gly-Gly + 2-[(2R,5Z)-2-carboxy-4-methylthiazol-5(2H)-ylidene]ethyl phosphate + 2 H2O + H(+) [RHEA:26297]
Member: aminopyrimidine aminohydrolase (EC 3.5.99.2). Genes: tenA (DQG23_08855, A0A329MRF1)
  4-amino-5-aminomethyl-2-methylpyrimidine + H2O = 4-amino-5-hydroxymethyl-2-methylpyrimidine + NH4(+) [RHEA:31799]
  thiamine + H2O = 5-(2-hydroxyethyl)-4-methylthiazole + 4-amino-5-hydroxymethyl-2-methylpyrimidine + H(+) [RHEA:17509]
